Organism: Homo sapiens
Evidence: text mining, prediction, high-throughput screens or automatic expansion of pathway diagrams; not curated as such by hand

Text-mined or predicted regulation:
- Transcription factors without a cited paper, each regulates transcription of [this gene product]: CEBPA, EGR1, ETS1, HNF4A, STAT1 [PAZAR, DoRothEA confidence D]; GABPA [ENCODE-proximal]

Target: COA6
Identifier: Q5JTJ3
Protein name: Cytochrome c oxidase assembly factor 6 homolog